One subsystem of Path2Models BMID000000141766, a genome-scale metabolic model of Thermoanaerobacter brockii subsp. finnii (strain ATCC 43586 / DSM 3389 / AKO-1): 1 reaction and 1 gene.
The model assigns no subsystems; reactions are grouped by the KEGG pathway of their KEGG reaction, so a group may be only a fragment of its pathway. Arrows are two-way because the pipeline did not curate directions.

1. dTDPglucose 4,6-hydro-lyase, EC 4.2.1.46
   H2O + dTDP-4-dehydro-6-deoxy-alpha-D-glucose <-> dTDP-alpha-D-glucose  (intracellular)
   Genes: Thebr_1670
   KEGG R06513

Subsystem: Biosynthesis of vancomycin group antibiotics